CDP-diacylglycerol biosynthesis in Actinomadura harenae

Class: Phospholipid metabolism. Proteins placed by automatic annotation (unreviewed entries).

Sub-pathway: CDP-diacylglycerol from sn-glycerol 3-phosphate
Step 3 of 3: phosphatidate cytidylyltransferase (EC 2.7.7.41). Genes: EBO15_06065 (A0A3M2MBA1)
  a 1,2-diacyl-sn-glycero-3-phosphate + CTP + H(+) = a CDP-1,2-diacyl-sn-glycerol + diphosphate [RHEA:16229]
